Organism: Nocardiopsis aegyptia. Proteins placed by automatic annotation (unreviewed entries).

Member: glutamate--cysteine ligase (EC 6.3.2.2). Genes: egtA (HNR10_001502, A0A7Z0EL45)
  L-cysteine + L-glutamate + ATP = gamma-L-glutamyl-L-cysteine + ADP + phosphate + H(+) [RHEA:13285]
Member: L-histidine N(alpha)-methyltransferase (EC 2.1.1.44). Genes: egtD (HNR10_001499, A0A7Z0J8Z2)
  L-histidine + 3 S-adenosyl-L-methionine = hercynine + 3 S-adenosyl-L-homocysteine + 3 H(+) [RHEA:38471]
Member: gamma-glutamyl hercynylcysteine S-oxide synthase (EC 1.14.99.50). Genes: egtB (HNR10_001501, A0A7Z0EK77)
  gamma-L-glutamyl-L-cysteine + hercynine + O2 = gamma-L-glutamyl-hercynylcysteine S-oxide + H2O [RHEA:42672]
Member: gamma-glutamyl hercynylcysteine S-oxide hydrolase (EC 3.5.1.118). Genes: egtC (HNR10_001500, A0A7Z0J9P6)
  gamma-L-glutamyl-hercynylcysteine S-oxide + H2O = S-(hercyn-2-yl)-L-cysteine S-oxide + L-glutamate [RHEA:42684]

Pathway: ergothioneine biosynthesis (amino-acid biosynthesis) in Nocardiopsis aegyptia.
